A KEGG organism pathway
Organism: Peromyscus maniculatus bairdii (prairie deer mouse) (Eukaryotes > Animals > Mammals > Rodents)
Derived from the reference map by orthology, which does not show that the pathway is active here.
Only part of this genome's gene assignments is listed here.

[Reaction sequence 1 (genes listed for only part of it)]
1) [Protein]-L-serine + UDP-N-acetyl-D-galactosamine => Tn antigen. Reaction R05907.
2) Tn antigen => Thomsen-Friedenreich antigen. UDP-D-galactose + Tn antigen <=> UDP + Thomsen-Friedenreich antigen (R05908, EC 2.4.1.122). Catalysed by glycoprotein-N-acetylgalactosamine 3-beta-galactosyltransferase: C1galt1 (102920568); C1GALT1-specific chaperone 1: C1galt1c1 (102923090).
3) Thomsen-Friedenreich antigen => (Gal)1 (GalNAc)1 (GlcNAc)1 (Ser/Thr)1. UDP-N-acetyl-D-glucosamine + Thomsen-Friedenreich antigen <=> UDP + G00025 (R05912, EC 2.4.1.102). Catalysed by beta-1,3-galactosyl-O-glycosyl-glycoprotein beta-1,6-N-acetylglucosaminyltransferase: Gcnt1 (102918857); N-acetylglucosaminyltransferase 3, mucin type: Gcnt3 (102916197); beta-1,6-N-acetylglucosaminyltransferase 4: Gcnt4 (102918702).
4) From the product of step 1: Tn antigen => (GalNAc)1 (GlcNAc)1 (Ser/Thr)1. UDP-N-acetyl-D-glucosamine + Tn antigen <=> UDP + G00028 (R05909, EC 2.4.1.147). Catalysed by acetylgalactosaminyl-O-glycosyl-glycoprotein beta-1,3-N-acetylglucosaminyltransferase: B3gnt6 (102906205).
5) (GalNAc)1 (GlcNAc)1 (Ser/Thr)1 => (GalNAc)1 (GlcNAc)2 (Ser/Thr)1. UDP-N-acetyl-D-glucosamine + G00028 <=> UDP + G00029 (R05915, EC 2.4.1.148). Catalysed by N-acetylglucosaminyltransferase 3, mucin type: Gcnt3.
6) From the product of step 1: Tn antigen => (GalNAc)1 (GlcNAc)1 (Ser/Thr)1. UDP-N-acetyl-D-glucosamine + Tn antigen <=> UDP + G00031 (R05910, EC 2.4.1.102). Catalysed by beta-1,3-galactosyl-O-glycosyl-glycoprotein beta-1,6-N-acetylglucosaminyltransferase: Gcnt1.

[Further reactions]
Thomsen-Friedenreich antigen => Sialyl T antigen. CMP-N-acetylneuraminate + Thomsen-Friedenreich antigen <=> CMP + Sialyl T antigen (R05913, EC 2.4.3.4). Catalysed by beta-galactoside alpha-2,3-sialyltransferase (sialyltransferase 4A): St3gal1 (102907732); beta-galactoside alpha-2,3-sialyltransferase (sialyltransferase 4B): St3gal2 (102902865).
Sialyl T antigen => (Gal)1 (GalNAc)1 (Neu5Ac)2 (Ser/Thr)1. CMP-N-acetylneuraminate + Sialyl T antigen <=> CMP + G00027 (R05914, EC 2.4.3.3, 2.4.3.7). Catalysed by N-acetylgalactosaminide alpha-2,6-sialyltransferase (sialyltransferase 7D): St6galnac4 (102907239); alpha-N-acetylgalactosaminide alpha-2,6-sialyltransferase (sialyltransferase 7B): St6galnac2 (102917392).
Thomsen-Friedenreich antigen => (Gal)1 (GalNAc)1 (Neu5Ac)1 (Ser/Thr)1. CMP-N-acetylneuraminate + Thomsen-Friedenreich antigen <=> CMP + G10794 (R12704, EC 2.4.3.3). Catalysed by alpha-N-acetylgalactosaminide alpha-2,6-sialyltransferase (sialyltransferase 7B): St6galnac2.
(GalNAc)1 (GlcNAc)1 (Ser/Thr)1 => (Gal)1 (GalNAc)1 (GlcNAc)1 (Ser/Thr)1. UDP-D-galactose + G00031 <=> UDP + G00032 (R07628, EC 2.4.1.-). Catalysed by beta-1,4-galactosyltransferase 5: B4galt5 (102923579).

The pathway described above: Mucin type O-glycan biosynthesis - Peromyscus maniculatus bairdii (prairie deer mouse)
KEGG pathway pmav00512
Class: Metabolism > Glycan biosynthesis and metabolism
